One subsystem of EMBL GEMs Shewanella baltica OS678, a genome-scale metabolic model of Shewanella baltica OS678: 3 reactions and 3 genes.
The model file names no subsystems; reactions are grouped by the subsystem or pathway that their identifiers have in BiGG, VMH, KEGG or MetaCyc, so a group may be only a fragment of its pathway.

reaction | equation | compartment | EC | gene rule | PMID
FMNH2 dependent monooxygenase | Reduced FMN + O2 + Taurine → Aminoacetaldehyde + FMN + H+ + H2O + Sulfite | cytosol | - | - | -
Aminoacetaldehyde oxidation | Aminoacetaldehyde + H2O + NAD+ → Glycine + 2 H+ + NADH | cytosol | - | SBAL678_RS35300 | -
Sulfite reductase (NADPH2) | 5 H+ + 3 NADPH + Sulfite → 3 H2O + Hydrogen sulfide + 3 NADP+ | cytosol | 1.8.1.2 | cysI and SBAL678_RS28235 | -

Subsystem: Sulfur metabolism